# Protein modification > phosphorylation > TKL protein kinase superfamily > LRR-X protein kinase families

Organism: Zea mays
Source: MapMan bin assignment (MapMan store resource 537)

Protein modification > phosphorylation > TKL protein kinase superfamily > LRR-X protein kinase families > protein kinase (LRR-Xa) (4):
- LOC103646296 (probable inactive receptor kinase At1g27190)
- LOC100285625 (uncharacterized LOC100285625)
- LOC103641783 (inactive LRR receptor-like serine/threonine-protein kinase BIR2)
- LOC100281404 (BRASSINOSTEROID INSENSITIVE 1-associated receptor kinase 1)

Protein modification > phosphorylation > TKL protein kinase superfamily > LRR-X protein kinase families > protein kinase (LRR-Xb) (17):
- LOC103636232 (brassinosteroid LRR receptor kinase)
- LOC103653350 (brassinosteroid LRR receptor kinase BRL3)
- LOC103633392 (probable LRR receptor-like serine/threonine-protein kinase At1g74360)
- Zm00001d036534
- LOC118477033 (tyrosine-sulfated glycopeptide receptor 1)
- LOC103650852 (leucine-rich repeat receptor protein kinase MSP1)
- LOC103637953 (brassinosteroid LRR receptor kinase BRL2)
- LOC100272954 (uncharacterized LOC100272954)
- LOC103632518 (brassinosteroid LRR receptor kinase BRL1)
- LOC103626523 (phytosulfokine receptor 1)
- Zm00001d018635
- LOC103626634 (tyrosine-sulfated glycopeptide receptor 1)
- LOC103627437 (phytosulfokine receptor 1)
- Zm00001d014557
- LOC109945626 (leucine-rich repeat receptor protein kinase EMS1)
- LOC103642983 (brassinosteroid LRR receptor kinase BRI1)
- LOC103626861 (leucine-rich repeat receptor protein kinase MSP1)

Protein modification > phosphorylation > TKL protein kinase superfamily > LRR-X protein kinase families > protein kinase (LRR-Xc) (3):
LOC100280191, LOC100304354, LOC103640855

Identifier: 18.4.1.10
Parent bin: Protein modification > phosphorylation > TKL protein kinase superfamily
Child terms with annotated genes: Protein modification > phosphorylation > TKL protein kinase superfamily > LRR-X protein kinase families > protein kinase (LRR-Xa) (4); Protein modification > phosphorylation > TKL protein kinase superfamily > LRR-X protein kinase families > protein kinase (LRR-Xb) (17); Protein modification > phosphorylation > TKL protein kinase superfamily > LRR-X protein kinase families > protein kinase (LRR-Xc) (3)
